Pathway: Phosphotransferase system (PTS) - Hyphococcus formosus
KEGG pathway hfo02060
Organism: Hyphococcus formosus (Prokaryotes > Bacteria > Alphaproteobacteria > Hyphococcus)
Genes are placed on KEGG's reference pathway by orthology. The organism may not use every step.
Only part of this genome's gene assignments is listed here.
Class: Environmental Information Processing > Membrane transport

Genes:
ptsP (ABFZ83_00240): phosphotransferase system, enzyme I, PtsP [K08484; EC 2.7.3.9]
